Organism: Saccharothrix texasensis. Proteins placed by automatic annotation (unreviewed entries).

Sub-pathway: L-glutamate from L-proline
Step 1 of 2: proline dehydrogenase (EC 1.5.5.2). Genes: EDD40_3350 (A0A3N1H655), EDD40_5108 (A0A3N1HB55)
  L-proline + a quinone = (S)-1-pyrroline-5-carboxylate + a quinol + H(+) [RHEA:23784]
Step 2 of 2: L-glutamate gamma-semialdehyde dehydrogenase (EC 1.2.1.88). Genes: EDD40_3349 (A0A3N1H640)
  L-glutamate 5-semialdehyde + NAD(+) + H2O = L-glutamate + NADH + 2 H(+) [RHEA:30235]

Pathway: L-proline degradation into L-glutamate (amino-acid degradation) in Saccharothrix texasensis.
